A KEGG organism pathway
Organism: Aeromonas mytilicola subsp. aquatica (Prokaryotes > Bacteria > other Gammaproteobacteria > Aeromonas)
Genes are placed on KEGG's reference pathway by orthology. The organism may not use every step.
Only part of this genome's gene assignments is listed here.

## Reaction sequence 1
Step 1: UMP <=> UDP. ATP + UMP <=> ADP + UDP (R00158, EC 2.7.4.22). Catalysed by uridylate kinase: pyrH (ACFWHB_05350).
Step 2: UDP <=> UTP. ATP + UDP <=> ADP + UTP (R00156, EC 2.7.4.6). Catalysed by nucleoside-diphosphate kinase: ndk (ACFWHB_09205).
Step 3: UTP => CTP. ATP + UTP + Ammonia <=> ADP + Orthophosphate + CTP (R00571, EC 6.3.4.2). Catalysed by CTP synthase: pyrG (ACFWHB_03535). Alternatively: ATP + UTP + L-Glutamine + H2O <=> ADP + Orthophosphate + CTP + L-Glutamate (R00573, EC 6.3.4.2). Catalysed by CTP synthase: pyrG.
Step 4: CTP <=> CDP. ATP + CDP <=> ADP + CTP (R00570, EC 2.7.4.6). Catalysed by nucleoside-diphosphate kinase: ndk.

## Reaction sequence 2 (genes listed for only part of it)
Step 1: UDP => dUDP. Reaction R02018.
Step 2: dUDP <=> dUTP. ATP + dUDP <=> ADP + dUTP (R02331, EC 2.7.4.6). Catalysed by nucleoside-diphosphate kinase: ndk.
Step 3: dUTP => dUMP. dUTP + H2O <=> dUMP + Diphosphate (R02100, EC 3.6.1.23). Catalysed by dUTP diphosphatase: dut (ACFWHB_20790).
Step 4: dUMP => dTMP. Reaction R02101 or R06613.
Step 5: dTMP => dTDP. ATP + dTMP <=> ADP + dTDP (R02094, EC 2.7.4.9). Catalysed by dTMP kinase: tmk (ACFWHB_10875).
Step 6: dTDP <=> dTTP. ATP + dTDP <=> ADP + dTTP (R02093, EC 2.7.4.6). Catalysed by nucleoside-diphosphate kinase: ndk.

## Reaction sequence 3 (genes listed for only part of it)
Step 1: L-Glutamine => Carbamoyl phosphate. 2 ATP + L-Glutamine + HCO3- + H2O <=> 2 ADP + Orthophosphate + L-Glutamate + Carbamoyl phosphate (R00575, EC 6.3.5.5). Catalysed by carbamoyl-phosphate synthase large subunit: carB (ACFWHB_08405); carbamoyl-phosphate synthase small subunit: carA (ACFWHB_08400).
Step 2: Carbamoyl phosphate => N-Carbamoyl-L-aspartate. Carbamoyl phosphate + L-Aspartate <=> Orthophosphate + N-Carbamoyl-L-aspartate (R01397, EC 2.1.3.2). Catalysed by aspartate carbamoyltransferase catalytic subunit: pyrB (ACFWHB_20230); aspartate carbamoyltransferase regulatory subunit: pyrI (ACFWHB_20235).
Step 3: N-Carbamoyl-L-aspartate <=> (S)-Dihydroorotate. Reaction R01993.
Step 4: (S)-Dihydroorotate <=> Orotate. (S)-Dihydroorotate + Quinone <=> Orotate + Hydroquinone (R01868, EC 1.3.5.2). Catalysed by dihydroorotate dehydrogenase: pyrD (ACFWHB_10555).
Step 5: Orotate + 5-Phospho-alpha-D-ribose 1-diphosphate <=> Orotidine 5'-phosphate. Orotidine 5'-phosphate + Diphosphate <=> Orotate + 5-Phospho-alpha-D-ribose 1-diphosphate (R01870, EC 2.4.2.10). Catalysed by orotate phosphoribosyltransferase: pyrE (ACFWHB_20710).
Step 6: Orotidine 5'-phosphate => UMP. Orotidine 5'-phosphate <=> UMP + CO2 (R00965, EC 4.1.1.23). Catalysed by orotidine-5'-phosphate decarboxylase: pyrF (ACFWHB_09485).

## Further reactions
  Uracil => UMP. UMP + Diphosphate <=> Uracil + 5-Phospho-alpha-D-ribose 1-diphosphate (R00966, EC 2.4.2.9). Catalysed by uracil phosphoribosyltransferase: upp (ACFWHB_07470).
  UMP => Uridine. UMP + H2O <=> Uridine + Orthophosphate (R00963, EC 3.1.3.5, 3.1.3.-). Catalysed by 5'/3'-nucleotidase: surE (ACFWHB_03565); pyrimidine 5'-nucleotidase: yjjG (ACFWHB_10115); 5'-nucleotidase / UDP-sugar diphosphatase: ushA (ACFWHB_04560).
  Uridine => UMP. ATP + Uridine <=> ADP + UMP (R00964, EC 2.7.1.48). Catalysed by uridine kinase: udk (ACFWHB_10960).
  UMP => Uracil. UMP + H2O <=> Uracil + D-Ribose 5-phosphate (R12955, EC 3.2.2.10). Catalysed by pyrimidine/purine-5'-nucleotide nucleosidase: ppnN (ACFWHB_05240).
  Uridine => UMP. UTP + Uridine <=> UDP + UMP (R00967). Catalysed by uridine kinase: udk.
  Uridine => UMP. GTP + Uridine <=> GDP + UMP (R00968, EC 2.7.1.48). Catalysed by uridine kinase: udk.
  Uridine => UMP. ITP + Uridine <=> IDP + UMP (R00970). Catalysed by uridine kinase: udk.
  Uridine => Uracil. Uridine + H2O <=> Uracil + D-Ribose (R01080, EC 3.2.2.3, 3.2.2.8). Catalysed by pyrimidine-specific ribonucleoside hydrolase: rihA (ACFWHB_14935).
  Uridine <=> Uracil. Uridine + Orthophosphate <=> Uracil + alpha-D-Ribose 1-phosphate (R01876, EC 2.4.2.2, 2.4.2.3). Catalysed by uridine phosphorylase: udp (ACFWHB_14945); purine/pyrimidine-nucleoside phosphorylase: ACFWHB_11390.
  Uridine => UMP. dGTP + Uridine <=> dGDP + UMP (R01880). Catalysed by uridine kinase: udk.
  Uridine => UMP. dTTP + Uridine <=> dTDP + UMP (R02097). Catalysed by uridine kinase: udk.
  Uridine => UMP. dCTP + Uridine <=> dCDP + UMP (R02327). Catalysed by uridine kinase: udk.
  Uridine => UMP. dUTP + Uridine <=> dUDP + UMP (R02332). Catalysed by uridine kinase: udk.
  dUMP => dUDP. ATP + dUMP <=> ADP + dUDP (R02098, EC 2.7.4.9). Catalysed by dTMP kinase: tmk.
  dUMP => Deoxyuridine. dUMP + H2O <=> Deoxyuridine + Orthophosphate (R02102, EC 3.1.3.5, 3.1.3.89, 3.1.3.-). Catalysed by 5'/3'-nucleotidase: surE; 5'-deoxynucleotidase: yfbR (ACFWHB_12090); pyrimidine 5'-nucleotidase: yjjG; 5'-nucleotidase / UDP-sugar diphosphatase: ushA.
  Deoxyuridine => dUMP. ATP + Deoxyuridine <=> ADP + dUMP (R02099, EC 2.7.1.21). Catalysed by thymidine kinase: ACFWHB_09530.
  Deoxyuridine <=> Uracil. Deoxyuridine + Orthophosphate <=> Uracil + 2-Deoxy-D-ribose 1-phosphate (R02484, EC 2.4.2.3, 2.4.2.4). Catalysed by uridine phosphorylase: udp; thymidine phosphorylase: deoA (ACFWHB_18665).
  dTMP => Thymidine. dTMP + H2O <=> Thymidine + Orthophosphate (R01569, EC 3.1.3.5, 3.1.3.89, 3.1.3.-). Catalysed by 5'/3'-nucleotidase: surE; 5'-deoxynucleotidase: yfbR; pyrimidine 5'-nucleotidase: yjjG; 5'-nucleotidase / UDP-sugar diphosphatase: ushA.
  Thymidine => dTMP. ATP + Thymidine <=> ADP + dTMP (R01567, EC 2.7.1.21). Catalysed by thymidine kinase: ACFWHB_09530.
  dTMP => Thymine. dTMP + H2O <=> Thymine + 2-Deoxy-D-ribose 1-phosphate (R12956, EC 3.2.2.10). Catalysed by pyrimidine/purine-5'-nucleotide nucleosidase: ppnN.
  Thymidine <=> Thymine + 2-Deoxy-D-ribose 1-phosphate. Thymidine + Orthophosphate <=> Thymine + 2-Deoxy-D-ribose 1-phosphate (R01570, EC 2.4.2.2, 2.4.2.4). Catalysed by thymidine phosphorylase: deoA; purine/pyrimidine-nucleoside phosphorylase: ACFWHB_11390.
  dTTP => dTMP. dTTP + H2O <=> dTMP + Diphosphate (R11323, EC 3.6.1.9). Catalysed by nucleoside triphosphate diphosphatase: mazG (ACFWHB_03530).
  UTP => UMP. UTP + H2O <=> UMP + Diphosphate (R00662, EC 3.6.1.9). Catalysed by nucleoside triphosphate diphosphatase: mazG.
  UTP => dUTP. UTP + Formate <=> dUTP + CO2 + H2O (R11635, EC 1.1.98.6). Catalysed by ribonucleoside-triphosphate reductase (formate): nrdD (ACFWHB_05610).
  CTP => CMP. CTP + H2O <=> CMP + Diphosphate (R00515, EC 3.6.1.9). Catalysed by nucleoside triphosphate diphosphatase: mazG.
  CMP => Cytosine. CMP + H2O <=> Cytosine + D-Ribose 5-phosphate (R00510, EC 3.2.2.10). Catalysed by pyrimidine/purine-5'-nucleotide nucleosidase: ppnN.
  Cytosine <=> Cytidine. Cytidine + Orthophosphate <=> Cytosine + alpha-D-Ribose 1-phosphate (R02296, EC 2.4.2.2). Catalysed by purine/pyrimidine-nucleoside phosphorylase: ACFWHB_11390.
  Cytidine => CMP. ATP + Cytidine <=> ADP + CMP (R00513, EC 2.7.1.48). Catalysed by uridine kinase: udk.
  CMP => Cytidine. CMP + H2O <=> Cytidine + Orthophosphate (R00511, EC 3.1.3.5, 3.1.3.-). Catalysed by 5'/3'-nucleotidase: surE; pyrimidine 5'-nucleotidase: yjjG; 5'-nucleotidase / UDP-sugar diphosphatase: ushA.
  Cytidine => CMP. UTP + Cytidine <=> UDP + CMP (R00516). Catalysed by uridine kinase: udk.
  CMP <=> CDP. ATP + CMP <=> ADP + CDP (R00512, EC 2.7.4.25). Catalysed by CMP/dCMP kinase: cmk (ACFWHB_09460).
  dCDP <=> dCTP. ATP + dCDP <=> ADP + dCTP (R02326, EC 2.7.4.6). Catalysed by nucleoside-diphosphate kinase: ndk.
  dCMP => Deoxycytidine. dCMP + H2O <=> Deoxycytidine + Orthophosphate (R01664, EC 3.1.3.5, 3.1.3.89, 3.1.3.-). Catalysed by 5'/3'-nucleotidase: surE; 5'-deoxynucleotidase: yfbR; pyrimidine 5'-nucleotidase: yjjG; 5'-nucleotidase / UDP-sugar diphosphatase: ushA.
  dCMP <=> dCDP. ATP + dCMP <=> ADP + dCDP (R01665, EC 2.7.4.25). Catalysed by CMP/dCMP kinase: cmk.
  2'-Deoxy-5-hydroxymethylcytidine-5'-diphosphate => 2'-Deoxy-5-hydroxymethylcytidine-5'-triphosphate. 2'-Deoxy-5-hydroxymethylcytidine-5'-diphosphate + ATP <=> 2'-Deoxy-5-hydroxymethylcytidine-5'-triphosphate + ADP (R00139, EC 2.7.4.6). Catalysed by nucleoside-diphosphate kinase: ndk.
  Deoxycytidine => Deoxyuridine. Deoxycytidine + H2O <=> Deoxyuridine + Ammonia (R02485, EC 3.5.4.5). Catalysed by cytidine deaminase: cdd (ACFWHB_12755).
  dCTP => dUTP. dCTP + H2O <=> dUTP + Ammonia (R02325, EC 3.5.4.13). Catalysed by dCTP deaminase: dcd (ACFWHB_10955).
  Cytidine => CMP. GTP + Cytidine <=> GDP + CMP (R00517, EC 2.7.1.48). Catalysed by uridine kinase: udk.
  Cytidine => CMP. dATP + Cytidine <=> dADP + CMP (R01548). Catalysed by uridine kinase: udk.
  Cytidine => Uridine. Cytidine + H2O <=> Uridine + Ammonia (R01878, EC 3.5.4.5). Catalysed by cytidine deaminase: cdd.
  Cytidine => CMP. dGTP + Cytidine <=> dGDP + CMP (R02091). Catalysed by uridine kinase: udk.
  Cytidine => Cytosine. Cytidine + H2O <=> Cytosine + D-Ribose (R02137, EC 3.2.2.8). Catalysed by pyrimidine-specific ribonucleoside hydrolase: rihA.
  Cytidine => CMP. dCTP + Cytidine <=> dCDP + CMP (R02371). Catalysed by uridine kinase: udk.
  Cytidine => CMP. dUTP + Cytidine <=> dUDP + CMP (R02372). Catalysed by uridine kinase: udk.
  CTP => dCTP. CTP + Formate <=> dCTP + CO2 + H2O (R11636, EC 1.1.98.6). Catalysed by ribonucleoside-triphosphate reductase (formate): nrdD.
  3'-UMP => Uridine. 3'-UMP + H2O <=> Uridine + Orthophosphate (R01877, EC 3.1.3.6). Catalysed by 5'/3'-nucleotidase: surE.
  3'-CMP => Cytidine. 3'-CMP + H2O <=> Cytidine + Orthophosphate (R02370, EC 3.1.3.6). Catalysed by 5'/3'-nucleotidase: surE.

This pathway is Pyrimidine metabolism - Aeromonas mytilicola subsp. aquatica.
KEGG pathway amyq00240
Class: Metabolism > Nucleotide metabolism

## Modules complete in this genome
  Pyrimidine ribonucleotide biosynthesis, UMP => UDP/UTP,CDP/CTP (M00052)
  Pyrimidine deoxyribonucleotide biosynthesis, UDP => dTTP (M00938)
